MapMan bin: Vesicle trafficking > post-Golgi trafficking > vesicle tethering > TRAPP-III-complex-specific components
Species: Ananas comosus
Database: MapMan bin assignment (PLAZA 5.0)
Identifier: 22.3.4.7
Parent bin: Vesicle trafficking > post-Golgi trafficking > vesicle tethering
Child terms with annotated genes: Vesicle trafficking > post-Golgi trafficking > vesicle tethering > TRAPP-III-complex-specific components > component TRAPPC8/TRS85 (1); Vesicle trafficking > post-Golgi trafficking > vesicle tethering > TRAPP-III-complex-specific components > component TRAPPC11 (1); Vesicle trafficking > post-Golgi trafficking > vesicle tethering > TRAPP-III-complex-specific components > component TRAPPC12 (1)

Vesicle trafficking > post-Golgi trafficking > vesicle tethering > TRAPP-III-complex-specific components > component TRAPPC8/TRS85 (1):
Aco008742

Vesicle trafficking > post-Golgi trafficking > vesicle tethering > TRAPP-III-complex-specific components > component TRAPPC11 (1):
- Aco015354

Vesicle trafficking > post-Golgi trafficking > vesicle tethering > TRAPP-III-complex-specific components > component TRAPPC12 (1):
- LOC109723203 (trafficking protein particle complex subunit 12)
